L-tryptophan biosynthesis in Pseudoroseicyclus tamaricis

Class: Amino-acid biosynthesis. Proteins placed by automatic annotation (unreviewed entries).

Sub-pathway: L-tryptophan from chorismate
Step 1 of 5: anthranilate synthase (EC 4.1.3.27). Genes: trpE (GZA08_07160, A0A6B2K2P9)
  chorismate + L-glutamine = anthranilate + pyruvate + L-glutamate + H(+) [RHEA:21732]
Step 2 of 5: anthranilate phosphoribosyltransferase (EC 2.4.2.18). Genes: trpD (GZA08_10940, A0A6B2JJ83)
  N-(5-phospho-beta-D-ribosyl)anthranilate + diphosphate = 5-phospho-alpha-D-ribose 1-diphosphate + anthranilate [RHEA:11768]
Step 3 of 5: phosphoribosylanthranilate isomerase (EC 5.3.1.24). Genes: trpF (GZA08_10690, A0A6B2JJ41)
  N-(5-phospho-beta-D-ribosyl)anthranilate = 1-(2-carboxyphenylamino)-1-deoxy-D-ribulose 5-phosphate [RHEA:21540]
Step 4 of 5: indole-3-glycerol-phosphate synthase (EC 4.1.1.48). Genes: trpC (GZA08_10950, A0A6B2JJ88)
  1-(2-carboxyphenylamino)-1-deoxy-D-ribulose 5-phosphate + H(+) = (1S,2R)-1-C-(indol-3-yl)glycerol 3-phosphate + CO2 + H2O [RHEA:23476]
Step 5 of 5: tryptophan synthase (EC 4.2.1.20). Genes: trpA (GZA08_10630, A0A6B2JXT3), trpB (GZA08_10680, A0A6B2JXU7)
  (1S,2R)-1-C-(indol-3-yl)glycerol 3-phosphate + L-serine = D-glyceraldehyde 3-phosphate + L-tryptophan + H2O [RHEA:10532]
